Carbamoyl phosphate degradation in Fundicoccus ignavus

Class: Metabolic intermediate metabolism. Proteins placed by automatic annotation (unreviewed entries).

Sub-pathway: CO(2) and NH(3) from carbamoyl phosphate
Step 1 of 1: carbamate kinase (EC 2.7.2.2). Genes: arcC (GIY09_00425, A0A6I2GIF4)
  hydrogencarbonate + NH4(+) + ATP = carbamoyl phosphate + ADP + H2O + H(+) [RHEA:10152]
